Coenzyme A biosynthesis in Ilumatobacter coccineus YM16-304

Class: Cofactor biosynthesis. Proteins placed by automatic annotation (unreviewed entries).

Sub-pathway: CoA from (R)-pantothenate
Step 1 of 5: pantothenate kinase (EC 2.7.1.33). Genes: coaA (YM304_03410, A0A6C7E616)
  (R)-pantothenate + ATP = (R)-4'-phosphopantothenate + ADP + H(+) [RHEA:16373]
Step 3 of 5: phosphopantothenoylcysteine decarboxylase (EC 4.1.1.36); phosphopantothenate--cysteine ligase (CTP) (EC 6.3.2.5). Genes: coaBC (YM304_20510, A0A6C7EB55)
  N-[(R)-4-phosphopantothenoyl]-L-cysteine + H(+) = (R)-4'-phosphopantetheine + CO2 [RHEA:16793]
  (R)-4'-phosphopantothenate + L-cysteine + CTP = N-[(R)-4-phosphopantothenoyl]-L-cysteine + CMP + diphosphate + H(+) [RHEA:19397]
Step 4 of 5: pantetheine-phosphate adenylyltransferase (EC 2.7.7.3). Genes: coaD (YM304_18590, A0A6C7E704)
  (R)-4'-phosphopantetheine + ATP + H(+) = 3'-dephospho-CoA + diphosphate [RHEA:19801]
Step 5 of 5: dephospho-CoA kinase (EC 2.7.1.24). Genes: coaE (YM304_21420, A0A6C7EEQ2)
  3'-dephospho-CoA + ATP = ADP + CoA + H(+) [RHEA:18245]
